(S)-3-hydroxy-3-methylglutaryl-CoA degradation in Haemonchus placei

Class: Metabolic intermediate metabolism. Proteins placed by automatic annotation (unreviewed entries).

Sub-pathway: acetoacetate from (S)-3-hydroxy-3-methylglutaryl-CoA
Step 1 of 1: hydroxymethylglutaryl-CoA lyase (EC 4.1.3.4). Genes: HPLM_LOCUS2617 (A0A0N4VZ96)
  (3S)-3-hydroxy-3-methylglutaryl-CoA = acetoacetate + acetyl-CoA [RHEA:24404]
